# RNA degradation - Manis javanica (Malayan pangolin)
KEGG pathway mjv03018
Organism: Manis javanica (Malayan pangolin) (Eukaryotes > Animals > Mammals > Pholidota)
Derived from the reference map by orthology, which does not show that the pathway is active here.
Class: Genetic Information Processing > Folding, sorting and degradation

The correct processing, quality control and turnover of cellular RNA molecules are critical to many aspects in the expression of genetic information. In eukaryotes, two major pathways of mRNA decay exist and both pathways are initiated by poly(A) shortening of the mRNA. In the 5' to 3' pathway, this is followed by decapping which then permits the 5' to 3' exonucleolytic degradation of transcripts. In the 3' to 5' pathway, the exosome, a large multisubunit complex, plays a key role. The exosome exists in archaeal cells, too. In bacteria, endoribonuclease E, a key enzyme involved in RNA decay and processing, organizes a protein complex called degradosome. RNase E or R interacts with the phosphate-dependent exoribonuclease polynucleotide phosphorylase, DEAD-box helicases, and additional factors in the RNA-degrading complex.

[Interactions and regulation (reference wiring, genes placed by orthology)]
PAN2 binds PAN3.
PABPC1 group (PABPC1, PABPC4L, PABPC1L, PABPC4, PABPC1L2B, 108388477 [PABPC], 108398221 [PABPC]) binds BTG4 group (BTG4, BTG1, TOB2, TOB1, BTG3, BTG2).
PABPC1 group activates PAN3 by binding.
PABPC1 group activates CNOT7/CNOT8.

[Genes]
PFKP (108385546): ATP-dependent 6-phosphofructokinase, platelet type [K00850; EC 2.7.1.11]
PFKM (108403008): ATP-dependent 6-phosphofructokinase, muscle type isoform X1 [K00850; EC 2.7.1.11]
PFKL (108403213): ATP-dependent 6-phosphofructokinase, liver type isoform X2 [K00850; EC 2.7.1.11]
PNPT1 (108405938): polyribonucleotide nucleotidyltransferase 1, mitochondrial isoform X1 [K00962; EC 2.7.7.8]
PARN (108396280): poly(A)-specific ribonuclease PARN isoform X1 [K01148; EC 3.1.13.4]
PNLDC1 (108400565): poly(A)-specific ribonuclease PNLDC1 [K01148; EC 3.1.13.4]
ENO2 (108384836): gamma-enolase [K01689; EC 4.2.1.11]
ENO3 (108395350): beta-enolase [K01689; EC 4.2.1.11]
ENO1 (108403841): alpha-enolase isoform X1 [K01689; EC 4.2.1.11]
TENT4A (108401279): terminal nucleotidyltransferase 4A isoform X1 [K03514; EC 2.7.7.19]
TENT4B (108407299): terminal nucleotidyltransferase 4B isoform X1 [K03514; EC 2.7.7.19]
EXOSC9 (108400098): exosome complex component RRP45 [K03678]
EXOSC2 (108399348): exosome complex component RRP4 [K03679]
HSPA9 (108398230): stress-70 protein, mitochondrial [K04043]
HSPD1 (108401483): 60 kDa heat shock protein, mitochondrial [K04077; EC 5.6.1.7]
EXOSC1 (108399871): exosome complex component CSL4 [K07573]
CNOT4 (108384201): CCR4-NOT transcription complex subunit 4 isoform X2 [K10643; EC 2.3.2.27]
EXOSC4 (108389608): exosome complex component RRP41 [K11600]
PAN2 (108402230): PAN2-PAN3 deadenylation complex catalytic subunit PAN2 isoform X1 [K12571; EC 3.1.13.4]
PAN3 (108396419): PAB-dependent poly(A)-specific ribonuclease subunit 3 [K12572]
CNOT3 (108403806): CCR4-NOT transcription complex subunit 3 [K12580]
CNOT7 (108393283): CCR4-NOT transcription complex subunit 7/8 [K12581]
CNOT8 (108403572): CCR4-NOT transcription complex subunit 7/8 [K12581]
DCPS (108399048): m7GpppX diphosphatase [K12584; EC 3.6.1.59]
DIS3 (108383566): exosome complex exonuclease DIS3/RRP44 [K12585; EC 3.1.13.-]
EXOSC8 (108390827): exosome complex component RRP43 [K12586]
EXOSC6 (108408033): exosome complex component MTR3 [K12587]
EXOSC7 (108398193): exosome complex component RRP42 [K12589]
EXOSC5 (108383702): exosome complex component RRP46 [K12590]
118971639: exosome complex component RRP46 [K12590]
EXOSC10 (108390750): exosome complex exonuclease RRP6 [K12591; EC 3.1.13.-]
C1D (108397274): exosome complex protein LRP1 [K12592]
MPHOSPH6 (108400469): M-phase phosphoprotein 6, animal type [K12593]
ZCCHC7 (108397494): protein AIR1/2 [K12597]
MTREX (108384185): exosome RNA helicase MTR4 isoform X1 [K12598; EC 5.6.2.6]
108393993: helicase SKI2W isoform X9 [K12599; EC 5.6.2.6]
SKIC3 (108405765): superkiller protein 3 [K12600]
SKIC8 (108397417): WD repeat-containing protein 61 [K12602]
CNOT6L (108400413): CCR4-NOT transcription complex subunit 6-like isoform X3 [K12603; EC 3.1.13.4]
CNOT6 (108408762): CCR4-NOT transcription complex subunit 6 isoform X1 [K12603; EC 3.1.13.4]
CNOT1 (108405019): CCR4-NOT transcription complex subunit 1 [K12604]
CNOT2 (108400782): CCR4-NOT transcription complex subunit 2 [K12605]
CNOT9 (108390508): CCR4-NOT transcription complex subunit 9 [K12606]
CNOT10 (108397621): CCR4-NOT transcription complex subunit 10 [K12607]
DCP1A (108408287): mRNA-decapping enzyme 1A isoform X1 [K12610; EC 3.-.-.-]
DCP2 (108408665): m7GpppN-mRNA hydrolase [K12613; EC 3.6.1.62]
DDX6 (108405275): probable ATP-dependent RNA helicase DDX6 isoform X1 [K12614; EC 5.6.2.7]
EDC3 (108409271): enhancer of mRNA-decapping protein 3 [K12615]
EDC4 (108386445): enhancer of mRNA-decapping protein 4 [K12616]
PATL1 (108403124): DNA topoisomerase 2-associated protein PAT1 [K12617]
XRN1 (108384549): LOW QUALITY PROTEIN: 5'-3' exoribonuclease 1 [K12618; EC 3.1.13.-]
XRN2 (108395939): 5'-3' exoribonuclease 2 isoform X1 [K12619; EC 3.1.13.-]
LSM1 (108389080): U6 snRNA-associated Sm-like protein LSm1 [K12620]
LSM2 (108397885): U6 snRNA-associated Sm-like protein LSm2 [K12621]
LSM3 (108407561): U6 snRNA-associated Sm-like protein LSm3 [K12622]
LSM4 (108406023): U6 snRNA-associated Sm-like protein LSm4 [K12623]
LSM5 (108399560): U6 snRNA-associated Sm-like protein LSm5 [K12624]
LSM6 (108409001): U6 snRNA-associated Sm-like protein LSm6 [K12625]
LSM7 (118972378): U6 snRNA-associated Sm-like protein LSm7 [K12626]
108387666: U6 snRNA-associated Sm-like protein LSm8 [K12627]
LSM8 (108410173): U6 snRNA-associated Sm-like protein LSm8 [K12627]
108388477: polyadenylate-binding protein [K13126]
PABPC1 (108390868): polyadenylate-binding protein [K13126]
PABPC4L (108398191): polyadenylate-binding protein [K13126]
108398221: polyadenylate-binding protein [K13126]
PABPC1L (108398267): polyadenylate-binding protein [K13126]
PABPC4 (108401210): polyadenylate-binding protein [K13126]
PABPC1L2B (140847404): polyadenylate-binding protein [K13126]
DHX36 (108390884): ATP-dependent DNA/RNA helicase DHX36 isoform X1 [K14442; EC 5.6.2.6]
BTG4 (108390739): protein Tob/BTG [K14443]
BTG1 (108395561): protein Tob/BTG [K14443]
TOB2 (108399632): protein Tob/BTG [K14443]
TOB1 (108402782): protein Tob/BTG [K14443]
BTG3 (108403558): protein Tob/BTG [K14443]
BTG2 (108409935): protein Tob/BTG [K14443]
NUDT16 (108390630): U8 snoRNA-decapping enzyme isoform X1 [K16855; EC 3.6.1.62, 3.6.1.64]
DIS3L (108394352): DIS3-like exonuclease 1 [K18681; EC 3.1.13.-]
